Regulon: Cagra.2181s0015 targets
Species: Capsella grandiflora
Database: PlantRegMap
Method: promoter motif matches that lie in conserved elements or pass the FunTFBS conservation filter

Targets with a functional binding site (FunTFBS) (49):
Cagra.1822s0017, Cagra.2197s0046, Cagra.1671s0409, Cagra.5414s0060, Cagra.1891s0028, Cagra.1085s0086, Cagra.6372s0005, Cagra.0503s0010, Cagra.13923s0005, Cagra.1725s0109, Cagra.1195s0012, Cagra.4395s0224, Cagra.5588s0014, Cagra.1561s0058, Cagra.11546s0017, Cagra.4326s0004, Cagra.0259s0016, Cagra.0288s0012, Cagra.0787s0011, Cagra.1655s0021, Cagra.1629s0011, Cagra.19576s0001, Cagra.0612s0051, Cagra.5588s0021, Cagra.1365s0085,
Cagra.0316s0032, Cagra.6170s0008, Cagra.6420s0007, Cagra.0799s0057, Cagra.0698s0032, Cagra.1226s0033, Cagra.0964s0004, Cagra.1681s0013, Cagra.0993s0021, Cagra.1365s0084, Cagra.5588s0013, Cagra.0114s0061, Cagra.5105s0003, Cagra.5641s0045, Cagra.2179s0019, Cagra.0698s0031, Cagra.0483s0075, Cagra.1036s0002, Cagra.0812s0014, Cagra.0568s0166, Cagra.10427s0021, Cagra.10427s0022, Cagra.1179s0001, Cagra.0239s0022

Targets with a motif in a conserved element (410):
Cagra.0007s0066 Cagra.0026s0048 Cagra.0026s0079 Cagra.0050s0029 Cagra.0056s0012 Cagra.0062s0025 Cagra.0062s0034 Cagra.0068s0014 Cagra.0084s0030 Cagra.0084s0063 Cagra.0086s0023 Cagra.0094s0003 Cagra.0096s0029 Cagra.0096s0065 Cagra.0114s0018 Cagra.0114s0069 Cagra.0117s0006 Cagra.0133s0049 Cagra.0133s0050 Cagra.0133s0058 Cagra.0147s0061 Cagra.0159s0001 Cagra.0179s0010 Cagra.0202s0028 Cagra.0202s0037
Cagra.0228s0010 Cagra.0228s0060 Cagra.0228s0061 Cagra.0239s0003 Cagra.0248s0025 Cagra.0248s0093 Cagra.0255s0033 Cagra.0259s0017 Cagra.0263s0003 Cagra.0263s0009 Cagra.0263s0010 Cagra.0268s0020 Cagra.0288s0008 Cagra.0288s0009 Cagra.0301s0111 Cagra.0316s0041 Cagra.0334s0009 Cagra.0334s0020 Cagra.0334s0022 Cagra.0342s0059 Cagra.0345s0001 Cagra.0402s0004 Cagra.0402s0049 Cagra.0402s0073 Cagra.0402s0079
Cagra.0404s0006 Cagra.0430s0028 Cagra.0434s0024 Cagra.0434s0058 Cagra.0434s0066 Cagra.0456s0004 Cagra.0493s0010 Cagra.0495s0066 Cagra.0503s0006 Cagra.0534s0018 Cagra.0534s0021 Cagra.0534s0048 Cagra.0542s0058 Cagra.0558s0002 Cagra.0562s0029 Cagra.0562s0042 Cagra.0562s0047 Cagra.0566s0001 Cagra.0567s0013 Cagra.0568s0002 Cagra.0568s0049 Cagra.0568s0143 Cagra.0568s0158 Cagra.0569s0030 Cagra.0570s0036
Cagra.0570s0041 Cagra.0570s0049 Cagra.0605s0033 Cagra.0605s0059 Cagra.0612s0078 Cagra.0612s0086 Cagra.0613s0008 Cagra.0613s0009 Cagra.0622s0005 Cagra.0628s0002 Cagra.0629s0014 Cagra.0645s0036 Cagra.0647s0002 Cagra.0664s0026 Cagra.0664s0042 Cagra.0666s0009 Cagra.0666s0017 Cagra.0666s0041 Cagra.0686s0071 Cagra.0686s0072 Cagra.0706s0010 Cagra.0712s0022 Cagra.0716s0006 Cagra.0716s0019 Cagra.0716s0079
Cagra.0751s0031 Cagra.0753s0005 Cagra.0787s0009 Cagra.0799s0014 Cagra.0799s0095 Cagra.0807s0008 Cagra.0812s0001 Cagra.0824s0006 Cagra.0824s0007 Cagra.0824s0013 Cagra.0824s0089 Cagra.0834s0049 Cagra.0844s0010 Cagra.0844s0050 Cagra.0876s0038 Cagra.0876s0039 Cagra.0884s0003 Cagra.0884s0014 Cagra.0888s0032 Cagra.0891s0010 Cagra.0891s0049 Cagra.0891s0051 Cagra.0891s0052 Cagra.0891s0077 Cagra.0897s0045
Cagra.0917s0034 Cagra.0917s0070 Cagra.0922s0011 Cagra.0932s0015 Cagra.0946s0042 Cagra.0993s0038 Cagra.0998s0007 Cagra.10304s0006 Cagra.10304s0007 Cagra.10348s0007 Cagra.1036s0058 Cagra.10399s0013 Cagra.1074s0001 Cagra.1074s0002 Cagra.1085s0038 Cagra.1085s0067 Cagra.1100s0005 Cagra.1110s0006 Cagra.1148s0010 Cagra.1195s0011 Cagra.1201s0002 Cagra.1202s0007 Cagra.12076s0013 Cagra.12117s0010 Cagra.12215s0005
Cagra.1225s0106 Cagra.12428s0002 Cagra.12428s0003 Cagra.12428s0010 Cagra.12450s0004 Cagra.1261s0003 Cagra.1261s0028 Cagra.1264s0008 Cagra.1301s0011 Cagra.13056s0010 Cagra.1305s0030 Cagra.1310s0008 Cagra.1360s0006 Cagra.13611s0001 Cagra.1361s0001 Cagra.1365s0090 Cagra.1383s0015 Cagra.1383s0016 Cagra.1383s0017 Cagra.1383s0019 Cagra.1383s0054 Cagra.13923s0007 Cagra.1398s0006 Cagra.1472s0013 Cagra.14813s0003
Cagra.1504s0052 Cagra.1508s0023 Cagra.1508s0062 Cagra.1508s0089 Cagra.1508s0104 Cagra.1508s0105 Cagra.1508s0132 Cagra.1508s0157 Cagra.1508s0158 Cagra.1517s0003 Cagra.1517s0004 Cagra.1517s0045 Cagra.15509s0001 Cagra.1595s0034 Cagra.1597s0006 Cagra.1629s0049 Cagra.1632s0002 Cagra.1637s0004 Cagra.1637s0015 Cagra.1642s0077 Cagra.1642s0081 Cagra.1645s0001 Cagra.1648s0001 Cagra.1655s0003 Cagra.1655s0056
Cagra.16630s0001 Cagra.1671s0011 Cagra.1671s0051 Cagra.1671s0070 Cagra.1671s0087 Cagra.1671s0210 Cagra.1671s0273 Cagra.1671s0274 Cagra.1681s0047 Cagra.1696s0055 Cagra.1696s0056 Cagra.1696s0057 Cagra.1707s0014 Cagra.1725s0112 Cagra.17308s0005 Cagra.1742s0025 Cagra.1742s0031 Cagra.1742s0044 Cagra.1744s0002 Cagra.1757s0023 Cagra.1777s0043 Cagra.1796s0007 Cagra.18459s0002 Cagra.1884s0011 Cagra.1891s0021
Cagra.1914s0019 Cagra.1960s0009 Cagra.1961s0067 Cagra.1961s0075 Cagra.1961s0097 Cagra.1968s0012 Cagra.1968s0037 Cagra.2117s0027 Cagra.2117s0038 Cagra.2129s0008 Cagra.2175s0026 Cagra.2175s0039 Cagra.2179s0002 Cagra.2179s0007 Cagra.2179s0050 Cagra.2230s0008 Cagra.2231s0002 Cagra.2236s0041 Cagra.2238s0028 Cagra.2240s0042 Cagra.2252s0005 Cagra.2252s0009 Cagra.2252s0010 Cagra.2257s0001 Cagra.22718s0003
Cagra.22847s0001 Cagra.2306s0004 Cagra.2306s0007 Cagra.2346s0002 Cagra.2346s0010 Cagra.2350s0039 Cagra.2350s0064 Cagra.2350s0068 Cagra.2350s0082 Cagra.2374s0018 Cagra.2374s0019 Cagra.23907s0009 Cagra.2406s0001 Cagra.2420s0009 Cagra.2453s0015 Cagra.2455s0006 Cagra.2460s0035 Cagra.2468s0003 Cagra.2468s0004 Cagra.2471s0015 Cagra.2495s0033 Cagra.2515s0068 Cagra.2515s0069 Cagra.2515s0071 Cagra.2527s0006
Cagra.2564s0018 Cagra.2625s0005 Cagra.2636s0022 Cagra.2692s0018 Cagra.2692s0024 Cagra.2692s0038 Cagra.2692s0039 Cagra.2771s0011 Cagra.2783s0001 Cagra.2826s0001 Cagra.2834s0001 Cagra.2848s0019 Cagra.2897s0008 Cagra.2913s0008 Cagra.2925s0004 Cagra.2925s0005 Cagra.2941s0001 Cagra.2961s0018 Cagra.2991s0025 Cagra.2991s0029 Cagra.3025s0005 Cagra.3132s0002 Cagra.3132s0013 Cagra.3166s0042 Cagra.3166s0046
Cagra.3182s0002 Cagra.3285s0006 Cagra.3346s0017 Cagra.3356s0074 Cagra.3359s0007 Cagra.3364s0021 Cagra.3373s0003 Cagra.3374s0003 Cagra.3374s0004 Cagra.3432s0010 Cagra.3467s0005 Cagra.3467s0018 Cagra.3501s0117 Cagra.3501s0138 Cagra.3501s0146 Cagra.3501s0158 Cagra.3517s0004 Cagra.3517s0006 Cagra.3517s0012 Cagra.3517s0013 Cagra.3527s0001 Cagra.3527s0060 Cagra.3568s0005 Cagra.3598s0004 Cagra.3696s0004
Cagra.3704s0006 Cagra.3706s0025 Cagra.3706s0026 Cagra.3706s0028 Cagra.3706s0052 Cagra.3745s0010 Cagra.3802s0004 Cagra.3807s0017 Cagra.3807s0030 Cagra.3812s0001 Cagra.3930s0010 Cagra.3954s0009 Cagra.4003s0004 Cagra.4031s0016 Cagra.4085s0001 Cagra.4093s0022 Cagra.4093s0031 Cagra.4153s0021 Cagra.4169s0010 Cagra.4237s0016 Cagra.4237s0017 Cagra.4306s0008 Cagra.4327s0005 Cagra.4354s0014 Cagra.4395s0015
Cagra.4395s0028 Cagra.4395s0030 Cagra.4395s0113 Cagra.4395s0125 Cagra.4395s0127 Cagra.4395s0196 Cagra.4553s0003 Cagra.4610s0001 Cagra.4610s0002 Cagra.4627s0005 Cagra.4739s0010 Cagra.4909s0007 Cagra.4925s0002 Cagra.5058s0006 Cagra.5105s0001 Cagra.5118s0044 Cagra.5118s0049 Cagra.5120s0002 Cagra.5120s0012 Cagra.5224s0010 Cagra.5414s0010 Cagra.5414s0027 Cagra.5497s0023 Cagra.5641s0027 Cagra.5647s0048
Cagra.5770s0010 Cagra.5770s0011 Cagra.5928s0001 Cagra.6054s0001 Cagra.6133s0025 Cagra.6133s0026 Cagra.6152s0004 Cagra.6152s0005 Cagra.6160s0036 Cagra.6164s0005 Cagra.6170s0013 Cagra.6181s0002 Cagra.6254s0030 Cagra.6254s0033 Cagra.6296s0002 Cagra.6757s0001 Cagra.6845s0028 Cagra.6845s0030 Cagra.6845s0053 Cagra.6942s0001 Cagra.7028s0002 Cagra.7090s0001 Cagra.7234s0003 Cagra.7234s0004 Cagra.7352s0015
Cagra.7365s0005 Cagra.7414s0002 Cagra.7865s0023 Cagra.7974s0004 Cagra.8005s0020 Cagra.8209s0005 Cagra.8586s0001 Cagra.8586s0002 Cagra.9281s0002 Cagra.9514s0005
